Pathway: Fatty acid biosynthesis - Proteus mirabilis BB2000
KEGG pathway pmib00061
Organism: Proteus mirabilis BB2000 (Prokaryotes > Bacteria > Enterobacteria > Proteus)
Derived from the reference map by orthology, which does not show that the pathway is active here.
Class: Metabolism > Lipid metabolism

Fatty acid biosynthesis, elongation (module M00083, complete in this genome)
1. Acetyl-[acyl-carrier protein] + Malonyl-[acyl-carrier protein] => Acetoacetyl-[acp]. Acetyl-[acyl-carrier protein] + Malonyl-[acyl-carrier protein] <=> Acetoacetyl-[acp] + CO2 + Acyl-carrier protein (R04355, EC 2.3.1.179, 2.3.1.41). Catalysed by 3-oxoacyl-[acyl-carrier-protein] synthase I: fabB (BB2000_1901); 3-oxoacyl-[acyl-carrier-protein] synthase II: fabF (BB2000_0981).
2. Acetoacetyl-[acp] <=> (3R)-3-Hydroxybutanoyl-[acyl-carrier protein]. (3R)-3-Hydroxybutanoyl-[acyl-carrier protein] + NADP+ <=> Acetoacetyl-[acp] + NADPH + H+ (R04533, EC 1.1.1.100). Catalysed by 3-oxoacyl-[acyl-carrier protein] reductase: BB2000_2922, fabG (BB2000_0979), BB2000_3220.
3. (3R)-3-Hydroxybutanoyl-[acyl-carrier protein] <=> But-2-enoyl-[acyl-carrier protein]. (3R)-3-Hydroxybutanoyl-[acyl-carrier protein] <=> But-2-enoyl-[acyl-carrier protein] + H2O (R04428, EC 4.2.1.59). Catalysed by 3-hydroxyacyl-[acyl-carrier protein] dehydratase / trans-2-decenoyl-[acyl-carrier protein] isomerase: fabA (BB2000_0849); 3-hydroxyacyl-[acyl-carrier-protein] dehydratase: fabZ (BB2000_2411).
4. But-2-enoyl-[acyl-carrier protein] <=> Butyryl-[acp]. Butyryl-[acp] + NAD+ <=> But-2-enoyl-[acyl-carrier protein] + NADH + H+ (R04429, EC 1.3.1.9). Catalysed by enoyl-[acyl-carrier protein] reductase I: fabI (BB2000_1406). Alternatively: Butyryl-[acp] + NADP+ <=> But-2-enoyl-[acyl-carrier protein] + NADPH + H+ (R04430, EC 1.3.1.10). Catalysed by enoyl-[acyl-carrier protein] reductase I: fabI.
5. Butyryl-[acp] + Malonyl-[acyl-carrier protein] => 3-Oxohexanoyl-[acp]. Butyryl-[acp] + Malonyl-[acyl-carrier protein] <=> 3-Oxohexanoyl-[acp] + CO2 + Acyl-carrier protein (R04952, EC 2.3.1.179, 2.3.1.41). Catalysed by 3-oxoacyl-[acyl-carrier-protein] synthase I: fabB; 3-oxoacyl-[acyl-carrier-protein] synthase II: fabF.
6. 3-Oxohexanoyl-[acp] <=> (3R)-3-Hydroxyhexanoyl-[acyl-carrier protein]. (3R)-3-Hydroxyhexanoyl-[acyl-carrier protein] + NADP+ <=> 3-Oxohexanoyl-[acp] + NADPH + H+ (R04953, EC 1.1.1.100). Catalysed by 3-oxoacyl-[acyl-carrier protein] reductase: BB2000_2922, fabG, BB2000_3220.
7. (3R)-3-Hydroxyhexanoyl-[acyl-carrier protein] <=> trans-Hex-2-enoyl-[acp]. (3R)-3-Hydroxyhexanoyl-[acyl-carrier protein] <=> trans-Hex-2-enoyl-[acp] + H2O (R04954, EC 4.2.1.59). Catalysed by 3-hydroxyacyl-[acyl-carrier protein] dehydratase / trans-2-decenoyl-[acyl-carrier protein] isomerase: fabA; 3-hydroxyacyl-[acyl-carrier-protein] dehydratase: fabZ.
8. trans-Hex-2-enoyl-[acp] <=> Hexanoyl-[acp]. Hexanoyl-[acp] + NAD+ <=> trans-Hex-2-enoyl-[acp] + NADH + H+ (R04955, EC 1.3.1.9). Catalysed by enoyl-[acyl-carrier protein] reductase I: fabI. Alternatively: Hexanoyl-[acp] + NADP+ <=> trans-Hex-2-enoyl-[acp] + NADPH + H+ (R04956, EC 1.3.1.10). Catalysed by enoyl-[acyl-carrier protein] reductase I: fabI.
9. Hexanoyl-[acp] + Malonyl-[acyl-carrier protein] => 3-Oxooctanoyl-[acp]. Hexanoyl-[acp] + Malonyl-[acyl-carrier protein] <=> 3-Oxooctanoyl-[acp] + CO2 + Acyl-carrier protein (R04957, EC 2.3.1.179, 2.3.1.41). Catalysed by 3-oxoacyl-[acyl-carrier-protein] synthase I: fabB; 3-oxoacyl-[acyl-carrier-protein] synthase II: fabF.
10. 3-Oxooctanoyl-[acp] <=> (3R)-3-Hydroxyoctanoyl-[acyl-carrier protein]. (3R)-3-Hydroxyoctanoyl-[acyl-carrier protein] + NADP+ <=> 3-Oxooctanoyl-[acp] + NADPH + H+ (R04536, EC 1.1.1.100). Catalysed by 3-oxoacyl-[acyl-carrier protein] reductase: BB2000_2922, fabG, BB2000_3220.
11. (3R)-3-Hydroxyoctanoyl-[acyl-carrier protein] <=> trans-Oct-2-enoyl-[acp]. (3R)-3-Hydroxyoctanoyl-[acyl-carrier protein] <=> trans-Oct-2-enoyl-[acp] + H2O (R04537, EC 4.2.1.59). Catalysed by 3-hydroxyacyl-[acyl-carrier protein] dehydratase / trans-2-decenoyl-[acyl-carrier protein] isomerase: fabA; 3-hydroxyacyl-[acyl-carrier-protein] dehydratase: fabZ.
12. trans-Oct-2-enoyl-[acp] <=> Octanoyl-[acp]. Octanoyl-[acp] + NAD+ <=> trans-Oct-2-enoyl-[acp] + NADH + H+ (R04958, EC 1.3.1.9). Catalysed by enoyl-[acyl-carrier protein] reductase I: fabI. Alternatively: Octanoyl-[acp] + NADP+ <=> trans-Oct-2-enoyl-[acp] + NADPH + H+ (R04959, EC 1.3.1.10). Catalysed by enoyl-[acyl-carrier protein] reductase I: fabI.
13. Octanoyl-[acp] + Malonyl-[acyl-carrier protein] => 3-Oxodecanoyl-[acp]. Octanoyl-[acp] + Malonyl-[acyl-carrier protein] <=> 3-Oxodecanoyl-[acp] + CO2 + Acyl-carrier protein (R04960, EC 2.3.1.179, 2.3.1.41). Catalysed by 3-oxoacyl-[acyl-carrier-protein] synthase I: fabB; 3-oxoacyl-[acyl-carrier-protein] synthase II: fabF.
14. 3-Oxodecanoyl-[acp] <=> (3R)-3-Hydroxydecanoyl-[acyl-carrier protein]. (3R)-3-Hydroxydecanoyl-[acyl-carrier protein] + NADP+ <=> 3-Oxodecanoyl-[acp] + NADPH (R04534, EC 1.1.1.100). Catalysed by 3-oxoacyl-[acyl-carrier protein] reductase: BB2000_2922, fabG, BB2000_3220.
15. (3R)-3-Hydroxydecanoyl-[acyl-carrier protein] <=> trans-Dec-2-enoyl-[acp]. (3R)-3-Hydroxydecanoyl-[acyl-carrier protein] <=> trans-Dec-2-enoyl-[acp] + H2O (R04535, EC 4.2.1.59). Catalysed by 3-hydroxyacyl-[acyl-carrier protein] dehydratase / trans-2-decenoyl-[acyl-carrier protein] isomerase: fabA; 3-hydroxyacyl-[acyl-carrier-protein] dehydratase: fabZ.
16. trans-Dec-2-enoyl-[acp] <=> Decanoyl-[acp]. Decanoyl-[acp] + NAD+ <=> trans-Dec-2-enoyl-[acp] + NADH + H+ (R04961, EC 1.3.1.9). Catalysed by enoyl-[acyl-carrier protein] reductase I: fabI. Alternatively: Decanoyl-[acp] + NADP+ <=> trans-Dec-2-enoyl-[acp] + NADPH + H+ (R04962, EC 1.3.1.10). Catalysed by enoyl-[acyl-carrier protein] reductase I: fabI.
17. Decanoyl-[acp] + Malonyl-[acyl-carrier protein] => 3-Oxododecanoyl-[acp]. Decanoyl-[acp] + Malonyl-[acyl-carrier protein] <=> 3-Oxododecanoyl-[acp] + CO2 + Acyl-carrier protein (R04963, EC 2.3.1.179, 2.3.1.41). Catalysed by 3-oxoacyl-[acyl-carrier-protein] synthase I: fabB; 3-oxoacyl-[acyl-carrier-protein] synthase II: fabF.
18. 3-Oxododecanoyl-[acp] <=> (3R)-3-Hydroxydodecanoyl-[acyl-carrier protein]. (3R)-3-Hydroxydodecanoyl-[acyl-carrier protein] + NADP+ <=> 3-Oxododecanoyl-[acp] + NADPH + H+ (R04964, EC 1.1.1.100). Catalysed by 3-oxoacyl-[acyl-carrier protein] reductase: BB2000_2922, fabG, BB2000_3220.
19. (3R)-3-Hydroxydodecanoyl-[acyl-carrier protein] <=> trans-Dodec-2-enoyl-[acp]. (3R)-3-Hydroxydodecanoyl-[acyl-carrier protein] <=> trans-Dodec-2-enoyl-[acp] + H2O (R04965, EC 4.2.1.59). Catalysed by 3-hydroxyacyl-[acyl-carrier protein] dehydratase / trans-2-decenoyl-[acyl-carrier protein] isomerase: fabA; 3-hydroxyacyl-[acyl-carrier-protein] dehydratase: fabZ.
20. trans-Dodec-2-enoyl-[acp] <=> Dodecanoyl-[acyl-carrier protein]. Dodecanoyl-[acyl-carrier protein] + NAD+ <=> trans-Dodec-2-enoyl-[acp] + NADH + H+ (R04724, EC 1.3.1.9). Catalysed by enoyl-[acyl-carrier protein] reductase I: fabI. Alternatively: Dodecanoyl-[acyl-carrier protein] + NADP+ <=> trans-Dodec-2-enoyl-[acp] + NADPH + H+ (R04725, EC 1.3.1.10). Catalysed by enoyl-[acyl-carrier protein] reductase I: fabI.
21. Dodecanoyl-[acyl-carrier protein] + Malonyl-[acyl-carrier protein] => 3-Oxotetradecanoyl-[acp]. Dodecanoyl-[acyl-carrier protein] + Malonyl-[acyl-carrier protein] <=> 3-Oxotetradecanoyl-[acp] + CO2 + Acyl-carrier protein (R04726, EC 2.3.1.179, 2.3.1.41). Catalysed by 3-oxoacyl-[acyl-carrier-protein] synthase I: fabB; 3-oxoacyl-[acyl-carrier-protein] synthase II: fabF.
22. 3-Oxotetradecanoyl-[acp] <=> (3R)-3-Hydroxytetradecanoyl-[acyl-carrier protein]. (3R)-3-Hydroxytetradecanoyl-[acyl-carrier protein] + NADP+ <=> 3-Oxotetradecanoyl-[acp] + NADPH + H+ (R04566, EC 1.1.1.100). Catalysed by 3-oxoacyl-[acyl-carrier protein] reductase: BB2000_2922, fabG, BB2000_3220.
23. (3R)-3-Hydroxytetradecanoyl-[acyl-carrier protein] <=> trans-Tetradec-2-enoyl-[acp]. (3R)-3-Hydroxytetradecanoyl-[acyl-carrier protein] <=> trans-Tetradec-2-enoyl-[acp] + H2O (R04568, EC 4.2.1.59). Catalysed by 3-hydroxyacyl-[acyl-carrier protein] dehydratase / trans-2-decenoyl-[acyl-carrier protein] isomerase: fabA; 3-hydroxyacyl-[acyl-carrier-protein] dehydratase: fabZ.
24. trans-Tetradec-2-enoyl-[acp] <=> Tetradecanoyl-[acp]. Tetradecanoyl-[acp] + NAD+ <=> trans-Tetradec-2-enoyl-[acp] + NADH + H+ (R04966, EC 1.3.1.9). Catalysed by enoyl-[acyl-carrier protein] reductase I: fabI. Alternatively: Tetradecanoyl-[acp] + NADP+ <=> trans-Tetradec-2-enoyl-[acp] + NADPH + H+ (R04967, EC 1.3.1.10). Catalysed by enoyl-[acyl-carrier protein] reductase I: fabI.
25. Tetradecanoyl-[acp] + Malonyl-[acyl-carrier protein] => 3-Oxohexadecanoyl-[acp]. Tetradecanoyl-[acp] + Malonyl-[acyl-carrier protein] <=> 3-Oxohexadecanoyl-[acp] + CO2 + Acyl-carrier protein (R04968, EC 2.3.1.179, 2.3.1.41). Catalysed by 3-oxoacyl-[acyl-carrier-protein] synthase I: fabB; 3-oxoacyl-[acyl-carrier-protein] synthase II: fabF.
26. 3-Oxohexadecanoyl-[acp] <=> (3R)-3-Hydroxypalmitoyl-[acyl-carrier protein]. (3R)-3-Hydroxypalmitoyl-[acyl-carrier protein] + NADP+ <=> 3-Oxohexadecanoyl-[acp] + NADPH + H+ (R04543, EC 1.1.1.100). Catalysed by 3-oxoacyl-[acyl-carrier protein] reductase: BB2000_2922, fabG, BB2000_3220.
27. (3R)-3-Hydroxypalmitoyl-[acyl-carrier protein] <=> trans-Hexadec-2-enoyl-[acp]. (3R)-3-Hydroxypalmitoyl-[acyl-carrier protein] <=> trans-Hexadec-2-enoyl-[acp] + H2O (R04544, EC 4.2.1.59). Catalysed by 3-hydroxyacyl-[acyl-carrier protein] dehydratase / trans-2-decenoyl-[acyl-carrier protein] isomerase: fabA; 3-hydroxyacyl-[acyl-carrier-protein] dehydratase: fabZ.
28. trans-Hexadec-2-enoyl-[acp] <=> Hexadecanoyl-[acp]. Hexadecanoyl-[acp] + NAD+ <=> trans-Hexadec-2-enoyl-[acp] + NADH + H+ (R04969, EC 1.3.1.9). Catalysed by enoyl-[acyl-carrier protein] reductase I: fabI. Alternatively: Hexadecanoyl-[acp] + NADP+ <=> trans-Hexadec-2-enoyl-[acp] + NADPH + H+ (R04970, EC 1.3.1.10). Catalysed by enoyl-[acyl-carrier protein] reductase I: fabI.

Fatty acid biosynthesis, initiation (module M00082, complete in this genome)
1. Acetyl-CoA <=> Malonyl-CoA. ATP + Acetyl-CoA + HCO3- <=> ADP + Orthophosphate + Malonyl-CoA (R00742, EC 6.4.1.2). Catalysed by acetyl-CoA carboxylase, biotin carboxylase subunit: accC (BB2000_0070); acetyl-CoA carboxylase carboxyl transferase subunit alpha: accA (BB2000_2406), accA (BB2000_1272); acetyl-CoA carboxylase carboxyl transferase subunit beta: accD (BB2000_1894); acetyl-CoA carboxylase biotin carboxyl carrier protein: accB (BB2000_0071); acetyl-CoA/propionyl-CoA/long-chain acyl-CoA carboxylase, biotin carboxylase, biotin carboxyl carrier protein: BB2000_0005.
2. Malonyl-CoA => Malonyl-[acyl-carrier protein]. Malonyl-CoA + Acyl-carrier protein <=> CoA + Malonyl-[acyl-carrier protein] (R01626, EC 2.3.1.39). Catalysed by [acyl-carrier-protein] S-malonyltransferase: BB2000_2912, fabD (BB2000_0978).
3. From the substrate of step 1: Acetyl-CoA => Acetyl-[acyl-carrier protein]. Reaction R01624. No gene is listed for this step.
4. Acetyl-[acyl-carrier protein] + Malonyl-[acyl-carrier protein] => Acetoacetyl-[acp]. Reaction R04355 (fabB, fabF), as in step 1 of module M00083.
* Alternative to steps 3-4: Acetyl-CoA + Malonyl-[acyl-carrier protein] => Acetoacetyl-[acp]. Acetyl-CoA + Malonyl-[acyl-carrier protein] <=> Acetoacetyl-[acp] + CoA + CO2 (R10707, EC 2.3.1.180). Catalysed by 3-oxoacyl-[acyl-carrier-protein] synthase III: fabH (BB2000_0977).

Further reactions
* Hexadecanoic acid => Palmitoyl-CoA. ATP + Hexadecanoic acid + CoA <=> AMP + Palmitoyl-CoA + Diphosphate (R01280, EC 6.2.1.3). Catalysed by long-chain-fatty-acid---CoA ligase: BB2000_2156, fadD (BB2000_1172).
* Acyl-[acyl-carrier protein] + Malonyl-[acyl-carrier protein] => 3-Oxoacyl-[acyl-carrier protein]. Acyl-[acyl-carrier protein] + Malonyl-[acyl-carrier protein] <=> 3-Oxoacyl-[acyl-carrier protein] + CO2 + Acyl-carrier protein (R02768, EC 2.3.1.179, 2.3.1.41). Catalysed by 3-oxoacyl-[acyl-carrier-protein] synthase I: fabB; 3-oxoacyl-[acyl-carrier-protein] synthase II: fabF.
* 3-Oxoacyl-[acyl-carrier protein] <=> (3R)-3-Hydroxyacyl-[acyl-carrier protein]. (3R)-3-Hydroxyacyl-[acyl-carrier protein] + NADP+ <=> 3-Oxoacyl-[acyl-carrier protein] + NADPH + H+ (R02767, EC 1.1.1.100). Catalysed by 3-oxoacyl-[acyl-carrier protein] reductase: BB2000_2922, fabG, BB2000_3220.
* (3R)-3-Hydroxyacyl-[acyl-carrier protein] <=> trans-2,3-Dehydroacyl-[acyl-carrier protein]. (3R)-3-Hydroxyacyl-[acyl-carrier protein] <=> trans-2,3-Dehydroacyl-[acyl-carrier protein] + H2O (R10208, EC 4.2.1.59). Catalysed by 3-hydroxyacyl-[acyl-carrier protein] dehydratase / trans-2-decenoyl-[acyl-carrier protein] isomerase: fabA; 3-hydroxyacyl-[acyl-carrier-protein] dehydratase: fabZ.
* trans-2,3-Dehydroacyl-[acyl-carrier protein] <=> Acyl-[acyl-carrier protein]. Acyl-[acyl-carrier protein] + NAD+ <=> trans-2,3-Dehydroacyl-[acyl-carrier protein] + NADH + H+ (R01403, EC 1.3.1.9). Catalysed by enoyl-[acyl-carrier protein] reductase I: fabI.
* trans-2,3-Dehydroacyl-[acyl-carrier protein] <=> Acyl-[acyl-carrier protein]. Acyl-[acyl-carrier protein] + NADP+ <=> trans-2,3-Dehydroacyl-[acyl-carrier protein] + NADPH + H+ (R01404, EC 1.3.1.10). Catalysed by enoyl-[acyl-carrier protein] reductase I: fabI.
* Hexadecanoyl-[acp] + Malonyl-[acyl-carrier protein] => 3-Oxostearoyl-[acp]. Hexadecanoyl-[acp] + Malonyl-[acyl-carrier protein] <=> 3-Oxostearoyl-[acp] + Acyl-carrier protein + CO2 (R07762, EC 2.3.1.179, 2.3.1.41). Catalysed by 3-oxoacyl-[acyl-carrier-protein] synthase I: fabB; 3-oxoacyl-[acyl-carrier-protein] synthase II: fabF.
* 3-Oxostearoyl-[acp] <=> (3R)-3-Hydroxyoctadecanoyl-[acyl-carrier protein]. 3-Oxostearoyl-[acp] + NADPH + H+ <=> (3R)-3-Hydroxyoctadecanoyl-[acyl-carrier protein] + NADP+ (R07763, EC 1.1.1.100). Catalysed by 3-oxoacyl-[acyl-carrier protein] reductase: BB2000_2922, fabG, BB2000_3220.
* (3R)-3-Hydroxyoctadecanoyl-[acyl-carrier protein] <=> (2E)-Octadecenoyl-[acp]. (3R)-3-Hydroxyoctadecanoyl-[acyl-carrier protein] <=> (2E)-Octadecenoyl-[acp] + H2O (R07764, EC 2.3.1.-, 4.2.1.-). Catalysed by 3-hydroxyacyl-[acyl-carrier-protein] dehydratase: fabZ.
* (2E)-Octadecenoyl-[acp] <=> Octadecanoyl-[acyl-carrier protein]. (2E)-Octadecenoyl-[acp] + NADH + H+ <=> Octadecanoyl-[acyl-carrier protein] + NAD+ (R07765, EC 1.3.1.9). Catalysed by enoyl-[acyl-carrier protein] reductase I: fabI.
* trans-Dec-2-enoyl-[acp] <=> cis-Dec-3-enoyl-[acp] (R07639, EC 5.3.3.14). Catalysed by 3-hydroxyacyl-[acyl-carrier protein] dehydratase / trans-2-decenoyl-[acyl-carrier protein] isomerase: fabA.
* Long-chain fatty acid => Long-chain acyl-CoA. ATP + Long-chain fatty acid + CoA <=> AMP + Diphosphate + Long-chain acyl-CoA (R00390, EC 6.2.1.3). Catalysed by long-chain-fatty-acid---CoA ligase: BB2000_2156, fadD.

Other genes on the map
* BB2000_2920: acyl carrier protein [K02078]
* acpP (BB2000_0980): acyl carrier protein [K02078]

Modules complete in this genome
* beta-Oxidation, acyl-CoA synthesis (M00086)
* Fatty acid biosynthesis, initiation (M00082)
* Fatty acid biosynthesis, elongation (M00083)
